Organism: Tarenaya hassleriana
Source: MapMan bin assignment (PLAZA 5.0)

Genes assigned to this bin (2):
- THA.LOC104799520
- THA.LOC104810876

MapMan bin: Vesicle trafficking > endocytic trafficking > ESCRT-mediated sorting > ESCRT-III complex > component VPS24
Identifier: 22.4.1.3.4
Parent bin: Vesicle trafficking > endocytic trafficking > ESCRT-mediated sorting > ESCRT-III complex
